EMBL GEMs Maricaulis maris MCS10: Carbohydrates and related molecules
Organism: Maricaulis maris MCS10
4 reactions and 2 genes.
The model file names no subsystems; reactions are grouped by the subsystem or pathway that their identifiers have in BiGG, VMH, KEGG or MetaCyc, so a group may be only a fragment of its pathway.

reaction | equation | compartment | EC | gene rule | PMID
Glyoxalate carboligase | 2 Glyoxylate + H+ => CO2 + 2 Hydroxy 3 oxopropanoate | cytosol | 4.1.1.47 | - | -
2 hydroxy 3 oxopropionate reductase  NAD | (R)-Glycerate + Nicotinamide adenine dinucleotide <=> H+ + Nicotinamide adenine dinucleotide - reduced + 2 Hydroxy 3 oxopropanoate | cytosol | 1.1.1, 1.1.1.60 | WP_041637434.1 | -
Inositol catabolic reactions  lumped | ATP + 2-Inosose => ADP + Dihydroxyacetone phosphate + 2 H+ + Malonate semialdehyde | cytosol | - | - | -
Maltodextrin glucosidase  dextrin | 2 H2O + Dextrin => 2 D-Glucose | cytosol | - | WP_011644666.1 | -